Enterococcus durans BT0145

Carbohydrate-active enzymes of this genome, by CAZy family (locus or protein name [GenBank protein]).
Taxonomy ID: 53345
Lineage: cellular organisms; Bacteria; Bacillati; Bacillota; Bacilli; Lactobacillales; Enterococcaceae; Enterococcus
Glycoside Hydrolases (GH) in 54 proteins; GlycosylTransferases (GT) in 29 proteins; Polysaccharide Lyases (PL) in 1 proteins; Carbohydrate Esterases (CE) in 4 proteins; Auxiliary Activitys (AA) in 3 proteins; Carbohydrate-Binding Modules (CBM) in 18 proteins

GH1 (9): ACOX9N_03275 [XQV33741.1]; ACOX9N_01715 [XQV33456.1]; ACOX9N_00245 [XQV33179.1]; ACOX9N_11490 [XQV32687.1]; ACOX9N_03200 [XQV33726.1]; ACOX9N_09845 [XQV32386.1]; ACOX9N_05565 [XQV34150.1]; ACOX9N_04805 [XQV34009.1]; ACOX9N_09140 (LacG) [XQV32257.1]
GH2 (1): ACOX9N_08010 [XQV32041.1]
GH3 (2): ACOX9N_09070 (BglX) [XQV32243.1]; ACOX9N_06725 [XQV34367.1]
GH4 (1): ACOX9N_09850 [XQV32387.1]
GH13 (3): ACOX9N_12295 (TreC) [XQV32838.1]; ACOX9N_12410 [XQV32861.1]; ACOX9N_06980 [XQV31850.1]
GH18+CBM12 (2): ACOX9N_11285 [XQV32648.1]; ACOX9N_04315 [XQV33936.1]
GH18+CBM5+CBM5 (1): ACOX9N_10780 [XQV32561.1]
GH20 (1): ACOX9N_09040 [XQV32237.1]
GH23 (2): ACOX9N_13710 [XQV34467.1]; ACOX9N_04985 [XQV34041.1]
GH25 (1): ACOX9N_04145 [XQV33903.1]
GH28 (1): ACOX9N_02075 [XQV33522.1]
GH29 (1): ACOX9N_06700 [XQV34362.1]
GH33 (1): ACOX9N_01885 [XQV34410.1]
GH35 (1): ACOX9N_09575 [XQV32337.1]
GH36 (2): ACOX9N_08115 [XQV32061.1]; ACOX9N_08015 [XQV32042.1]
GH38 (2): ACOX9N_01975 [XQV33505.1]; ACOX9N_06720 [XQV34366.1]
GH39 (1): ACOX9N_06935 [XQV34406.1]
GH42 (1): ACOX9N_08110 [XQV32060.1]
GH43+CBM91 (1): ACOX9N_02095 [XQV33526.1]
GH65 (1): ACOX9N_01410 [XQV33402.1]
GH73 (3): ACOX9N_13380 [XQV33023.1]; ACOX9N_12320 [XQV32843.1]; ACOX9N_05645 [XQV34166.1]
GH73+CBM50 (1): ACOX9N_06300 [XQV34287.1]
GH73+CBM50+CBM50+CBM50+CBM50+CBM50+CBM50 (1): ACOX9N_12795 [XQV32936.1]
GH76 (1): ACOX9N_04880 [XQV34021.1]
GH78 (2): ACOX9N_12100 [XQV32804.1]; ACOX9N_12080 [XQV32800.1]
GH92 (1): ACOX9N_01960 [XQV33502.1]
GH94 (1): ACOX9N_09065 [XQV32242.1]
GH105 (1): ACOX9N_02070 [XQV33521.1]
GH125 (1): ACOX9N_01970 [XQV33504.1]
GH170 (3): ACOX9N_06210 [XQV34270.1]; ACOX9N_03375 [XQV33758.1]; ACOX9N_03215 [XQV33729.1]
GHnc (2): ACOX9N_07570 [XQV31957.1]; ACOX9N_02695 [XQV33641.1]
GT1 (2): ACOX9N_09655 (PssE) [XQV32353.1]; ACOX9N_09660 (PssD) (fragment) [XQV32354.1]
GT2 (7): ACOX9N_02805 [XQV33661.1]; ACOX9N_04075 [XQV33889.1]; ACOX9N_04140 [XQV33902.1]; ACOX9N_12700 [XQV32917.1]; ACOX9N_04065 [XQV33887.1]; ACOX9N_09645 [XQV32351.1]; ACOX9N_01570 [XQV33430.1]
GT2+GT2 (1): ACOX9N_04125 [XQV33899.1]
GT4 (5): ACOX9N_09630 [XQV32348.1]; ACOX9N_04160 [XQV33906.1]; ACOX9N_04415 [XQV33954.1]; ACOX9N_04410 [XQV33953.1]; ACOX9N_09650 [XQV32352.1]
GT8 (2): ACOX9N_07360 [XQV31919.1]; ACOX9N_07365 [XQV31920.1]
GT28 (2): ACOX9N_10025 [XQV32422.1]; ACOX9N_03900 (MurG) [XQV33855.1]
GT32 (1): ACOX9N_09635 [XQV32349.1]
GT51 (3): ACOX9N_09910 [XQV32399.1]; ACOX9N_01990 [XQV33508.1]; ACOX9N_06335 [XQV34294.1]
GT119 (3): ACOX9N_05800 [XQV34197.1]; ACOX9N_02830 [XQV33666.1]; ACOX9N_07245 [XQV31899.1]
GT122 (1): ACOX9N_04155 [XQV33905.1]
GTnc (2): ACOX9N_04070 [XQV33888.1]; ACOX9N_04165 [XQV33907.1]
PL9 (1): ACOX9N_02560 [XQV33614.1]
CE7 (1): ACOX9N_09080 [XQV32245.1]
CE8 (1): ACOX9N_02085 [XQV33524.1]
CE9 (1): ACOX9N_05535 (NagA) [XQV34145.1]
CE12 (1): ACOX9N_02020 [XQV33512.1]
AA10 (2): ACOX9N_04320 [XQV33937.1]; ACOX9N_11295 [XQV32650.1]
AA10+CBM12 (1): ACOX9N_01260 [XQV33374.1]
CBM5+CBM5+CBM5 (1): ACOX9N_10785 [XQV32562.1]
CBM12 (2): ACOX9N_08100 [XQV32058.1]; ACOX9N_08105 [XQV32059.1]
CBM16 (1): ACOX9N_08255 [XQV32089.1]
CBM32+GH85 (1): ACOX9N_10755 [XQV32556.1]
CBM34+GH13 (1): ACOX9N_07140 [XQV31879.1]
CBM50 (4): ACOX9N_05095 [XQV34062.1]; ACOX9N_02435 [XQV33589.1]; ACOX9N_05490 [XQV34137.1]; ACOX9N_06030 [XQV34237.1]
CBMnc+CBMnc (1): ACOX9N_13060 [XQV32960.1]